Organism: Cladophialophora psammophila CBS 110553. Proteins placed by automatic annotation (unreviewed entries).

Sub-pathway: D-glyceraldehyde 3-phosphate and acetaldehyde from 2-deoxy-alpha-D-ribose 1-phosphate
Step 2 of 2: deoxyribose-phosphate aldolase (EC 4.1.2.4). Genes: A1O5_03989 (W9X7G8)
  2-deoxy-D-ribose 5-phosphate = D-glyceraldehyde 3-phosphate + acetaldehyde [RHEA:12821]

Pathway: 2-deoxy-D-ribose 1-phosphate degradation (carbohydrate degradation) in Cladophialophora psammophila CBS 110553.
